Organism: Brassica oleracea
Source: MapMan bin assignment (PLAZA 5.0)

Genes assigned to this bin (2):
- BolC4t23937H
- BolC4t27166H

MapMan bin: RNA processing > mRNA silencing > miRNA pathway > DCL1-HYL1 miRNA biogenesis complex > component SERRATE
Identifier: 16.9.2.1.3
Parent bin: RNA processing > mRNA silencing > miRNA pathway > DCL1-HYL1 miRNA biogenesis complex
